MapMan bin: Photosynthesis > photophosphorylation > photosystem I > PS-I complex > component PsaC
Species: Oryza sativa Japonica Group
Database: MapMan bin assignment (MapMan store resource 541)
Identifier: 1.1.4.2.3
Parent bin: Photosynthesis > photophosphorylation > photosystem I > PS-I complex

Genes assigned to this bin (4):
LOC_Os10g21406 p0c361|psac_orysj LOC_Os07g22498 LOC_Os06g46436
